Organism: Sus scrofa

Ligands in cell-cell communication lists:
1. SEMA3A: listed by ConnectomeDB2025; inferred from the human pair; PMID 19020035
2. SEMA3F: listed by ConnectomeDB2025; inferred from the human pair; PMID 15721238, 25143608

Receptor: PLXNA3